Organism: Mesorhizobium delmotii. Proteins placed by automatic annotation (unreviewed entries).

Sub-pathway: (S)-tetrahydrodipicolinate from L-aspartate
Step 1 of 4: aspartate kinase (EC 2.7.2.4). Genes: lysC (BQ8482_240010, A0A2P9ALP1)
  L-aspartate + ATP = 4-phospho-L-aspartate + ADP [RHEA:23776]
Step 2 of 4: aspartate-semialdehyde dehydrogenase (EC 1.2.1.11). Genes: asd (BQ8482_20150, A0A2P9AK93)
  L-aspartate 4-semialdehyde + phosphate + NADP(+) = 4-phospho-L-aspartate + NADPH + H(+) [RHEA:24284]
Step 3 of 4: 4-hydroxy-tetrahydrodipicolinate synthase (EC 4.3.3.7). Genes: dapA (BQ8482_330137, A0A2P9APK4)
  L-aspartate 4-semialdehyde + pyruvate = (2S,4S)-4-hydroxy-2,3,4,5-tetrahydrodipicolinate + H2O + H(+) [RHEA:34171]
Step 4 of 4: 4-hydroxy-tetrahydrodipicolinate reductase (EC 1.17.1.8). Genes: dapB (BQ8482_110039, A0A2P9AAE8)
  (S)-2,3,4,5-tetrahydrodipicolinate + NAD(+) + H2O = (2S,4S)-4-hydroxy-2,3,4,5-tetrahydrodipicolinate + NADH + H(+) [RHEA:35323]
  (S)-2,3,4,5-tetrahydrodipicolinate + NADP(+) + H2O = (2S,4S)-4-hydroxy-2,3,4,5-tetrahydrodipicolinate + NADPH + H(+) [RHEA:35331]

Sub-pathway: LL-2,6-diaminopimelate from (S)-tetrahydrodipicolinate (succinylase route)
Step 1 of 3: 2,3,4,5-tetrahydropyridine-2,6-dicarboxylate N-succinyltransferase (EC 2.3.1.117). Genes: dapD (BQ8482_110289, A0A2P9AB53)
  (S)-2,3,4,5-tetrahydrodipicolinate + succinyl-CoA + H2O = (S)-2-succinylamino-6-oxoheptanedioate + CoA [RHEA:17325]
Step 3 of 3: succinyl-diaminopimelate desuccinylase (EC 3.5.1.18). Genes: dapE (BQ8482_110285, A0A2P9AB44)
  N-succinyl-(2S,6S)-2,6-diaminopimelate + H2O = (2S,6S)-2,6-diaminopimelate + succinate [RHEA:22608]

Sub-pathway: DL-2,6-diaminopimelate from LL-2,6-diaminopimelate
Step 1 of 1: diaminopimelate epimerase (EC 5.1.1.7). Genes: dapF (BQ8482_130207, A0A2P9AGQ3), dapF (BQ8482_130199, A0A2P9AGR6), dapF (BQ8482_20190, A0A2P9AKD3)
  (2S,6S)-2,6-diaminopimelate = meso-2,6-diaminopimelate [RHEA:15393]

Sub-pathway: L-lysine from DL-2,6-diaminopimelate
Step 1 of 1: diaminopimelate decarboxylase (EC 4.1.1.20). Genes: lysA (BQ8482_130208, A0A2P9AGQ5), lysA (BQ8482_190106, A0A2P9AJR1)
  meso-2,6-diaminopimelate + H(+) = L-lysine + CO2 [RHEA:15101]

Pathway: L-lysine biosynthesis via DAP pathway (amino-acid biosynthesis) in Mesorhizobium delmotii.
